# Vesicle trafficking > post-Golgi trafficking > target membrane fusion > membrane fusion complexes > Qa-type SNARE components

Organism: Vanilla planifolia
Source: MapMan bin assignment (PLAZA 5.0)

Vesicle trafficking > post-Golgi trafficking > target membrane fusion > membrane fusion complexes > Qa-type SNARE components > SYP1-group component (16):
- HPP92_015648
- HPP92_001959
- HPP92_017996
- HPP92_018649
- HPP92_015640
- HPP92_001212
- HPP92_017611
- HPP92_012177
- HPP92_019335
- HPP92_001785
- HPP92_026693
- HPP92_017664
- HPP92_010109
- HPP92_000857
- HPP92_013929
- HPP92_007674

Vesicle trafficking > post-Golgi trafficking > target membrane fusion > membrane fusion complexes > Qa-type SNARE components > SYP2-group component (4):
HPP92_007127, HPP92_025523, HPP92_025513, HPP92_025308

Vesicle trafficking > post-Golgi trafficking > target membrane fusion > membrane fusion complexes > Qa-type SNARE components > SYP3-group component (3):
HPP92_018349, HPP92_018382, HPP92_018348

Vesicle trafficking > post-Golgi trafficking > target membrane fusion > membrane fusion complexes > Qa-type SNARE components > SYP4-group component (2):
HPP92_002555, HPP92_002505

Vesicle trafficking > post-Golgi trafficking > target membrane fusion > membrane fusion complexes > Qa-type SNARE components > SYP8-group component (2):
- HPP92_004405
- HPP92_027811

Identifier: 22.3.5.1.1
Parent bin: Vesicle trafficking > post-Golgi trafficking > target membrane fusion > membrane fusion complexes
Child terms with annotated genes: Vesicle trafficking > post-Golgi trafficking > target membrane fusion > membrane fusion complexes > Qa-type SNARE components > SYP1-group component (16); Vesicle trafficking > post-Golgi trafficking > target membrane fusion > membrane fusion complexes > Qa-type SNARE components > SYP2-group component (4); Vesicle trafficking > post-Golgi trafficking > target membrane fusion > membrane fusion complexes > Qa-type SNARE components > SYP3-group component (3); Vesicle trafficking > post-Golgi trafficking > target membrane fusion > membrane fusion complexes > Qa-type SNARE components > SYP4-group component (2); Vesicle trafficking > post-Golgi trafficking > target membrane fusion > membrane fusion complexes > Qa-type SNARE components > SYP8-group component (2)
